Mismatch repair - Sinirhodobacter sp. HNIBRBA609
KEGG pathway sinr03430
Organism: Sinirhodobacter sp. HNIBRBA609 (Prokaryotes > Bacteria > Alphaproteobacteria > Paenirhodobacter)
Genes are placed on KEGG's reference pathway by orthology. The organism may not use every step.
Class: Genetic Information Processing > Replication and repair

DNA mismatch repair (MMR) is a highly conserved biological pathway that plays a key role in maintaining genomic stability. MMR corrects DNA mismatches generated during DNA replication, thereby preventing mutations from becoming permanent in dividing cells. MMR also suppresses homologous recombination and was recently shown to play a role in DNA damage signaling. Defects in MMR are associated with genome-wide instability, predisposition to certain types of cancer including HNPCC, resistance to certain chemotherapeutic agents, and abnormalities in meiosis and sterility in mammalian systems. The Escherichia coli MMR pathway has been extensively studied and is well characterized. In E. coli, the mismatch-activated MutS-MutL-ATP complex licenses MutH to incise the nearest unmethylated GATC sequence. UvrD and an exonuclease generate a gap. This gap is filled by pol III and DNA ligase. The GATC sites are then methylated by Dam. Several human MMR proteins have been identified based on their homology to E. coli MMR proteins. These include human homologs of MutS and MutL. Although E. coli MutS and MutL proteins are homodimers, human MutS and MutL homologs are heterodimers. The role of hemimethylated dGATC sites as a signal for strand discrimination is not conserved from E. coli to human. Human MMR is presumed to be nick-directed in vivo, and is thought to discriminate daughter and template strands using a strand-specific nick.

## Genes
- mutS (O5O51_15570): DNA mismatch repair protein MutS [K03555]
- mutL (O5O51_14775): DNA mismatch repair endonuclease MutL [K03572]
- O5O51_04425: UvrD-helicase domain-containing protein [K03657; EC 5.6.2.4]
- xseA (O5O51_04380): exodeoxyribonuclease VII large subunit [K03601; EC 3.1.11.6]
- O5O51_13540: exodeoxyribonuclease VII small subunit [K03602; EC 3.1.11.6]
- recJ (O5O51_11980): single-stranded-DNA-specific exonuclease RecJ [K07462; EC 3.1.-.-]
- ssb (O5O51_07490): single-stranded DNA-binding protein [K03111]
- dnaE (O5O51_03145): DNA polymerase III subunit alpha [K02337; EC 2.7.7.7]
- dnaN (O5O51_00875): DNA polymerase III subunit beta [K02338; EC 2.7.7.7]
- O5O51_02390: DNA polymerase III subunit gamma/tau [K02343; EC 2.7.7.7]
- O5O51_14835: DNA polymerase III subunit delta [K02340; EC 2.7.7.7]
- O5O51_11025: DNA polymerase III subunit delta' [K02341; EC 2.7.7.7]
- O5O51_03845: exonuclease domain-containing protein [K02342; EC 2.7.7.7]
- dnaQ (O5O51_15660): DNA polymerase III subunit epsilon [K02342; EC 2.7.7.7]
- O5O51_08585: DNA polymerase III subunit chi [K02339; EC 2.7.7.7]
- ligA (O5O51_07240): NAD-dependent DNA ligase LigA [K01972; EC 6.5.1.2]
